# Protein translocation > nucleus > nucleocytoplasmic transport > nuclear pore complex (NPC) > outer ring > scaffold nucleoporin (ELYS)

Organism: Triticum turgidum
Source: MapMan bin assignment (PLAZA 5.0)

Genes assigned to this bin (2):
- TRITD4Av1G182950
- TRITD4Bv1G022710

Identifier: 23.5.1.1.1.10
Parent bin: Protein translocation > nucleus > nucleocytoplasmic transport > nuclear pore complex (NPC) > outer ring
